Organism: Davidia involucrata
Source: MapMan bin assignment (PLAZA 5.0)

Genes assigned to this bin (3):
- Dinv13869
- Dinv17816
- Dinv20033

MapMan bin: RNA processing > RNA modification > mRNA methylation > N6-methylated AMP degradation > N6-methylated-AMP deaminase (MAPDA/ADAL)
Identifier: 16.5.8.4.1
Parent bin: RNA processing > RNA modification > mRNA methylation > N6-methylated AMP degradation
